Organism: Roseateles saccharophilus. Proteins placed by automatic annotation (unreviewed entries).

Sub-pathway: phosphatidylglycerol from CDP-diacylglycerol
Step 2 of 2: phosphatidylglycerophosphatase (EC 3.1.3.27). Genes: EV671_1001282 (A0A4R3VGE1)
  a 1,2-diacyl-sn-glycero-3-phospho-(1'-sn-glycero-3'-phosphate) + H2O = a 1,2-diacyl-sn-glycero-3-phospho-(1'-sn-glycerol) + phosphate [RHEA:33751]

Pathway: phosphatidylglycerol biosynthesis (phospholipid metabolism) in Roseateles saccharophilus.
